beta-Alanine metabolism - Clostridium tyrobutyricum
KEGG pathway ctyk00410
Organism: Clostridium tyrobutyricum (Prokaryotes > Bacteria > Clostridia > Clostridium)
Genes are placed on KEGG's reference pathway by orthology. The organism may not use every step.
Class: Metabolism > Metabolism of other amino acids

Pyrimidine degradation, uracil => beta-alanine, thymine => 3-aminoisobutanoate (module M00046, partly present):
Step 1: Uracil <=> 5,6-Dihydrouracil. 5,6-Dihydrouracil + NAD+ <=> Uracil + NADH + H+ (R00977, EC 1.3.1.1). Catalysed by dihydropyrimidine dehydrogenase (NAD+) subunit PreA: CTK_C12580, CTK_C07920.
Step 2: 5,6-Dihydrouracil <=> 3-Ureidopropionate. 5,6-Dihydrouracil + H2O <=> 3-Ureidopropionate (R02269, EC 3.5.2.2). Catalysed by dihydropyrimidinase: CTK_C07900, CTK_C12560.
Step 3: 3-Ureidopropionate <=> beta-Alanine. 3-Ureidopropionate + H2O <=> beta-Alanine + CO2 + Ammonia (R00905, EC 3.5.1.6). Catalysed by beta-ureidopropionase / N-carbamoyl-L-amino-acid hydrolase: allC (CTK_C12540).
Step 4: New starting compound: Thymine => (R)-5,6-Dihydrothymine. (R)-5,6-Dihydrothymine + NAD+ <=> Thymine + NADH + H+ (R11026, EC 1.3.1.1). Catalysed by dihydropyrimidine dehydrogenase (NAD+) subunit PreA: CTK_C12580, CTK_C07920.
Step 5: (R)-5,6-Dihydrothymine => (R)-3-Ureidoisobutyrate. (R)-5,6-Dihydrothymine + H2O <=> (R)-3-Ureidoisobutyrate (R03055, EC 3.5.2.2). Catalysed by dihydropyrimidinase: CTK_C07900, CTK_C12560.
Step 6: (R)-3-Ureidoisobutyrate => (R)-3-Amino-2-methylpropanoate. (R)-3-Ureidoisobutyrate + H2O <=> (R)-3-Amino-2-methylpropanoate + CO2 + Ammonia (R04666, EC 3.5.1.6). Catalysed by beta-ureidopropionase / N-carbamoyl-L-amino-acid hydrolase: allC.

Further reactions:
  Propanoyl-CoA <=> Propenoyl-CoA. Electron-transferring flavoprotein + Propanoyl-CoA <=> Reduced electron-transferring flavoprotein + Propenoyl-CoA (R04432, EC 1.3.8.1). Catalysed by butyryl-CoA dehydrogenase: bcd4 (CTK_C28050), bcd1 (CTK_C26360), CTK_C06880.
  beta-Alanine <=> 3-Oxopropanoate. beta-Alanine + 2-Oxoglutarate <=> 3-Oxopropanoate + L-Glutamate (R00908, EC 2.6.1.120, 2.6.1.19). Catalysed by 4-aminobutyrate aminotransferase / (S)-3-amino-2-methylpropionate transaminase / 5-aminovalerate transaminase: CTK_C28250, gabT (CTK_C03240); beta-alanine---2-oxoglutarate transaminase: CTK_C12530.
  beta-Alanine => Pantothenate. ATP + (R)-Pantoate + beta-Alanine <=> AMP + Diphosphate + Pantothenate (R02473, EC 6.3.2.1). Catalysed by pantoate--beta-alanine ligase: panC (CTK_C16730).
  L-Aspartate => beta-Alanine. L-Aspartate <=> beta-Alanine + CO2 (R00489, EC 4.1.1.11). Catalysed by aspartate 1-decarboxylase: panD (CTK_C16720).
